O-Antigen nucleotide sugar biosynthesis - Nasonia vitripennis (jewel wasp)
KEGG pathway nvi00541
Organism: Nasonia vitripennis (jewel wasp) (Eukaryotes > Animals > Insects > Hymenoptera)
Genes are placed on KEGG's reference pathway by orthology. The organism may not use every step.
Class: Metabolism > Glycan biosynthesis and metabolism

GDP-L-Fuc biosynthesis, GDP-Man => GDP-L-Fuc (module M01016, complete in this genome):
Step 1: GDP-mannose => GDP-4-dehydro-6-deoxy-D-mannose. GDP-mannose <=> GDP-4-dehydro-6-deoxy-D-mannose + H2O (R00888, EC 4.2.1.47). Catalysed by GDPmannose 4,6-dehydratase: Gmd (100121796).
Step 2: GDP-4-dehydro-6-deoxy-D-mannose => GDP-L-fucose. GDP-L-fucose + NADP+ <=> GDP-4-dehydro-6-deoxy-D-mannose + NADPH + H+ (R05692, EC 1.1.1.271). Catalysed by GDP-L-fucose synthase: Gmer (100116222).

Further reactions:
  UDP-glucose => UDP-glucuronate. UDP-glucose + H2O + 2 NAD+ <=> UDP-glucuronate + 2 NADH + 2 H+ (R00286, EC 1.1.1.22). Catalysed by UDPglucose 6-dehydrogenase: sgl (100114791).
  N-Acetylneuraminate 9-phosphate => N-Acetylneuraminate. N-Acetylneuraminate 9-phosphate + H2O <=> N-Acetylneuraminate + Orthophosphate (R01805, EC 3.1.3.29). Catalysed by N-acylneuraminate-9-phosphatase: 100114567.
  D-Mannose 1-phosphate <=> GDP-mannose. GTP + D-Mannose 1-phosphate <=> Diphosphate + GDP-mannose (R00885, EC 2.7.7.13). Catalysed by mannose-1-phosphate guanylyltransferase: Gmppb (100113743), Gmppa (100679074).
  Ferricytochrome b5 => Ferrocytochrome b5. NADH + 2 Ferricytochrome b5 <=> NAD+ + 2 Ferrocytochrome b5 + H+ (R00100, EC 1.6.2.2). Catalysed by cytochrome-b5 reductase: 100116753, 100117767, 100119693.
  N-Acetylneuraminate => N-Acetyl-D-mannosamine. N-Acetylneuraminate <=> N-Acetyl-D-mannosamine + Pyruvate (R01811, EC 4.1.3.3). Catalysed by N-acetylneuraminate lyase: 100115260, 100121176, 100124084, 100679680.
  D-Glucose 1-phosphate <=> UDP-glucose. UTP + D-Glucose 1-phosphate <=> Diphosphate + UDP-glucose (R00289, EC 2.7.7.9). Catalysed by UTP--glucose-1-phosphate uridylyltransferase: UGP (100122586).
  N-Acetyl-alpha-D-glucosamine 1-phosphate => UDP-N-acetyl-alpha-D-glucosamine. UTP + N-Acetyl-alpha-D-glucosamine 1-phosphate <=> Diphosphate + UDP-N-acetyl-alpha-D-glucosamine (R00416, EC 2.7.7.23). Catalysed by UDP-N-acetylglucosamine/UDP-N-acetylgalactosamine diphosphorylase: mmy (100118725).

Modules complete in this genome:
  GDP-L-Fuc biosynthesis, GDP-Man => GDP-L-Fuc (M01016)
